DNA damage response > homologous recombination repair (HR) > Smc5-Smc6 complex > NSE1-NSE3-NSE4 subcomplex
Panicum hallii, MapMan bin assignment (PLAZA 5.0)

Identifier: 14.3.6.2
Parent bin: DNA damage response > homologous recombination repair (HR) > Smc5-Smc6 complex
Child terms with annotated genes: DNA damage response > homologous recombination repair (HR) > Smc5-Smc6 complex > NSE1-NSE3-NSE4 subcomplex > Kleisin-like bridging component NSE4 (3); DNA damage response > homologous recombination repair (HR) > Smc5-Smc6 complex > NSE1-NSE3-NSE4 subcomplex > ubiquitin ligase component NSE1 (2); DNA damage response > homologous recombination repair (HR) > Smc5-Smc6 complex > NSE1-NSE3-NSE4 subcomplex > component NSE3 (1)

DNA damage response > homologous recombination repair (HR) > Smc5-Smc6 complex > NSE1-NSE3-NSE4 subcomplex > Kleisin-like bridging component NSE4 (3):
- Pahal.4G081700
- Pahal.6G261500
- Pahal.1G071500

DNA damage response > homologous recombination repair (HR) > Smc5-Smc6 complex > NSE1-NSE3-NSE4 subcomplex > ubiquitin ligase component NSE1 (2):
- Pahal.3G015600
- Pahal.8G016500

DNA damage response > homologous recombination repair (HR) > Smc5-Smc6 complex > NSE1-NSE3-NSE4 subcomplex > component NSE3 (1):
Pahal.2G026300
